MapMan bin: RNA biosynthesis > RNA polymerase II-dependent transcription > transcription co-activation > MEDIATOR complex > other components > component MED34
Species: Triticum turgidum
Database: MapMan bin assignment (PLAZA 5.0)
Identifier: 15.3.4.4.5.3
Parent bin: RNA biosynthesis > RNA polymerase II-dependent transcription > transcription co-activation > MEDIATOR complex > other components

Genes assigned to this bin (1):
- TRITD4Bv1G060480
